Organism: Candidatus Aquirickettsiella gammari. Proteins placed by automatic annotation (unreviewed entries).

Sub-pathway: GDP-alpha-D-mannose from alpha-D-mannose 1-phosphate (GTP route)
Step 1 of 1: mannose-1-phosphate guanylyltransferase (EC 2.7.7.13). Genes: CFE62_000970 (A0A370CL10)
  alpha-D-mannose 1-phosphate + GTP + H(+) = GDP-alpha-D-mannose + diphosphate [RHEA:15229]

Pathway: GDP-alpha-D-mannose biosynthesis (nucleotide-sugar biosynthesis) in Candidatus Aquirickettsiella gammari.
